Phenylalanine metabolism - Citrobacter freundii CFNIH1
KEGG pathway cfd00360
Organism: Citrobacter freundii CFNIH1 (Prokaryotes > Bacteria > Enterobacteria > Citrobacter)
Derived from the reference map by orthology, which does not show that the pathway is active here.
Class: Metabolism > Amino acid metabolism

## Trans-cinnamate degradation, trans-cinnamate => acetyl-CoA (module M00545, complete in this genome)
Step 1: trans-Cinnamate => cis-3-(3-Carboxyethenyl)-3,5-cyclohexadiene-1,2-diol. trans-Cinnamate + Oxygen + NADH + H+ <=> cis-3-(3-Carboxyethenyl)-3,5-cyclohexadiene-1,2-diol + NAD+ (R06783, EC 1.14.12.19). Catalysed by 3-phenylpropionate/trans-cinnamate dioxygenase ferredoxin reductase component: CFNIH1_24145; 3-phenylpropionate/trans-cinnamate dioxygenase subunit alpha: CFNIH1_24125; 3-phenylpropionate/trans-cinnamate dioxygenase subunit beta: CFNIH1_24130; 3-phenylpropionate/trans-cinnamate dioxygenase ferredoxin component: CFNIH1_24135.
Step 2: cis-3-(3-Carboxyethenyl)-3,5-cyclohexadiene-1,2-diol => trans-2,3-Dihydroxycinnamate. cis-3-(3-Carboxyethenyl)-3,5-cyclohexadiene-1,2-diol + NAD+ <=> trans-2,3-Dihydroxycinnamate + NADH + H+ (R06785, EC 1.3.1.87). Catalysed by 2,3-dihydroxy-2,3-dihydrophenylpropionate dehydrogenase: CFNIH1_24140.
Step 3: From the substrate of step 1: trans-Cinnamate => trans-3-Hydroxycinnamate. Reaction R06781. No gene is listed for this step.
Step 4: trans-3-Hydroxycinnamate => trans-2,3-Dihydroxycinnamate. trans-3-Hydroxycinnamate + Oxygen + NADH + H+ <=> trans-2,3-Dihydroxycinnamate + H2O + NAD+ (R06787, EC 1.14.13.127). Catalysed by 3-(3-hydroxy-phenyl)propionate hydroxylase: mhpA (CFNIH1_11830).
Step 5: trans-2,3-Dihydroxycinnamate => 2-Hydroxy-6-ketononatrienedioate. trans-2,3-Dihydroxycinnamate + Oxygen <=> 2-Hydroxy-6-ketononatrienedioate (R06788, EC 1.13.11.16). Catalysed by 2,3-dihydroxyphenylpropionate 1,2-dioxygenase: mhpB (CFNIH1_11835).
Step 6: 2-Hydroxy-6-ketononatrienedioate => 2-Hydroxy-2,4-pentadienoate. 2-Hydroxy-6-ketononatrienedioate + H2O <=> 2-Hydroxy-2,4-pentadienoate + Fumarate (R06789, EC 3.7.1.14). Catalysed by 2-hydroxy-6-oxonona-2,4-dienedioate hydrolase: CFNIH1_11840.
Step 7: 2-Hydroxy-2,4-pentadienoate => 4-Hydroxy-2-oxopentanoate. 2-Hydroxy-2,4-pentadienoate + H2O <=> 4-Hydroxy-2-oxopentanoate (R02601, EC 4.2.1.80). Catalysed by 2-keto-4-pentenoate hydratase: CFNIH1_11845.
Step 8: 4-Hydroxy-2-oxopentanoate => Acetaldehyde. Acetaldehyde + Pyruvate <=> 4-Hydroxy-2-oxopentanoate (R00750, EC 4.1.3.39). Catalysed by 4-hydroxy 2-oxovalerate aldolase: CFNIH1_11855.
Step 9: Acetaldehyde <=> Acetyl-CoA. Acetaldehyde + CoA + NAD+ <=> Acetyl-CoA + NADH + H+ (R00228, EC 1.2.1.10). Catalysed by acetaldehyde dehydrogenase: CFNIH1_11850.

## Further reactions
(3S)-3-Hydroxyadipyl-CoA => 3-Oxoadipyl-CoA. (3S)-3-Hydroxyadipyl-CoA + NAD+ <=> 3-Oxoadipyl-CoA + NADH + H+ (R06941, EC 1.1.1.157). Catalysed by 3-hydroxybutyryl-CoA dehydrogenase: CFNIH1_17875.
3-(2,3-Dihydroxyphenyl)propanoate => 2-Hydroxy-6-oxonona-2,4-diene-1,9-dioate. 3-(2,3-Dihydroxyphenyl)propanoate + Oxygen <=> 2-Hydroxy-6-oxonona-2,4-diene-1,9-dioate (R04376, EC 1.13.11.16). Catalysed by 2,3-dihydroxyphenylpropionate 1,2-dioxygenase: mhpB.
2-Hydroxy-6-oxonona-2,4-diene-1,9-dioate => Succinate + 2-Hydroxy-2,4-pentadienoate. 2-Hydroxy-2,4-pentadienoate + Succinate <=> 2-Hydroxy-6-oxonona-2,4-diene-1,9-dioate + H2O (R02603, EC 3.7.1.14). Catalysed by 2-hydroxy-6-oxonona-2,4-dienedioate hydrolase: CFNIH1_11840.
3-(3-Hydroxyphenyl)propanoic acid => 3-(2,3-Dihydroxyphenyl)propanoate. 3-(3-Hydroxyphenyl)propanoic acid + Oxygen + NADH + H+ <=> 3-(2,3-Dihydroxyphenyl)propanoate + H2O + NAD+ (R06786, EC 1.14.13.127). Catalysed by 3-(3-hydroxy-phenyl)propionate hydroxylase: mhpA.
Phenylpropanoate => cis-3-(Carboxy-ethyl)-3,5-cyclo-hexadiene-1,2-diol. Phenylpropanoate + Oxygen + NADH + H+ <=> cis-3-(Carboxy-ethyl)-3,5-cyclo-hexadiene-1,2-diol + NAD+ (R06782, EC 1.14.12.19). Catalysed by 3-phenylpropionate/trans-cinnamate dioxygenase ferredoxin reductase component: CFNIH1_24145; 3-phenylpropionate/trans-cinnamate dioxygenase subunit alpha: CFNIH1_24125; 3-phenylpropionate/trans-cinnamate dioxygenase subunit beta: CFNIH1_24130; 3-phenylpropionate/trans-cinnamate dioxygenase ferredoxin component: CFNIH1_24135.
cis-3-(Carboxy-ethyl)-3,5-cyclo-hexadiene-1,2-diol => 3-(2,3-Dihydroxyphenyl)propanoate. cis-3-(Carboxy-ethyl)-3,5-cyclo-hexadiene-1,2-diol + NAD+ <=> 3-(2,3-Dihydroxyphenyl)propanoate + NADH + H+ (R06784, EC 1.3.1.87). Catalysed by 2,3-dihydroxy-2,3-dihydrophenylpropionate dehydrogenase: CFNIH1_24140.
Phenyllactate <=> Phenylpyruvate. Phenyllactate + NAD+ <=> Phenylpyruvate + NADH + H+ (R01370, EC 1.1.1.237). Catalysed by hydroxycarboxylate dehydrogenase B: CFNIH1_14120.
Phenylpyruvate <=> L-Phenylalanine. L-Phenylalanine + 2-Oxoglutarate <=> Phenylpyruvate + L-Glutamate (R00694, EC 2.6.1.1, 2.6.1.57, 2.6.1.9). Catalysed by aspartate aminotransferase: CFNIH1_14665; histidinol-phosphate aminotransferase: CFNIH1_21355; aromatic-amino-acid transaminase: CFNIH1_07935.
D-Phenylalanine => Phenylpyruvate. D-Phenylalanine + H2O + Quinone <=> Phenylpyruvate + Ammonia + Hydroquinone (R01374, EC 1.4.5.1). Catalysed by D-amino-acid dehydrogenase: CFNIH1_19735.
L-Phenylalanine => N-Acetyl-L-phenylalanine. Acetyl-CoA + L-Phenylalanine <=> CoA + N-Acetyl-L-phenylalanine (R00693, EC 2.3.1.53). Catalysed by L-phenylalanine/L-methionine N-acetyltransferase: CFNIH1_04840.
L-Phenylalanine => 2-Phenylacetamide. L-Phenylalanine + Oxygen <=> 2-Phenylacetamide + CO2 (R00698, EC 1.11.1.21). Catalysed by catalase-peroxidase: CFNIH1_07350.
Phenyllactate <=> Phenylpyruvate. Phenyllactate + NADP+ <=> Phenylpyruvate + NADPH + H+ (R01371, EC 1.1.1.237). Catalysed by hydroxycarboxylate dehydrogenase B: CFNIH1_14120.

## Modules complete in this genome
Trans-cinnamate degradation, trans-cinnamate => acetyl-CoA (M00545)
